Protein neddylation in Pomatorhinus ruficollis

Class: Protein modification. Proteins placed by automatic annotation (unreviewed entries).

Other members. Genes: Uba3 (PORRUF_R11694, A0A7L4IT07), Nae1 (PORRUF_R08029, A0A7L4J6W9)
